L-proline biosynthesis in Halalkalibaculum roseum

Class: Amino-acid biosynthesis. Proteins placed by automatic annotation (unreviewed entries).

Sub-pathway: L-proline from L-glutamate 5-semialdehyde
Step 1 of 1: pyrroline-5-carboxylate reductase (EC 1.5.1.2). Genes: proC (G3570_03545, A0A6M1SS79)
  L-proline + NADP(+) = (S)-1-pyrroline-5-carboxylate + NADPH + 2 H(+) [RHEA:14109]
  L-proline + NAD(+) = (S)-1-pyrroline-5-carboxylate + NADH + 2 H(+) [RHEA:14105]

Not placed at a step:
Other members. Genes: rocD (G3570_10330, A0A6M1SNS8)
